Organism: Homo sapiens

Components:
1. MKRN3 (E3 ubiquitin-protein ligase makorin-3, UniProt Q13064)
2. PABPC1L (Polyadenylate-binding protein 1-like, UniProt Q4VXU2)
3. MKRN2 (E3 ubiquitin-protein ligase makorin-2, UniProt Q9H000)
4. PAIP1 (Polyadenylate-binding protein-interacting protein 1, UniProt Q9H074)

hu.MAP: huMAP3_09706.1
Evidence: machine learning method evidence used in automatic assertion (ECO:0008004)

Complex: Predicted complex MKRN2-MKRN3-PABPC1L-PAIP1
Complex Portal accession: CPX-19046